A KEGG organism pathway
Organism: Venturia canescens (Eukaryotes > Animals > Insects > Hymenoptera)
Derived from the reference map by orthology, which does not show that the pathway is active here.

Reaction sequence 1
Step 1: Acetyl-[acyl-carrier protein] + Malonyl-[acyl-carrier protein] => Acetoacetyl-[acp]. Acetyl-[acyl-carrier protein] + Malonyl-[acyl-carrier protein] <=> Acetoacetyl-[acp] + CO2 + Acyl-carrier protein (R04355, EC 2.3.1.179, 2.3.1.85). Catalysed by fatty acid synthase, animal type: FASN1 (122418081), FASN3 (122419152); 3-oxoacyl-[acyl-carrier-protein] synthase II: 122409617.
Step 2: Acetoacetyl-[acp] <=> (3R)-3-Hydroxybutanoyl-[acyl-carrier protein]. (3R)-3-Hydroxybutanoyl-[acyl-carrier protein] + NADP+ <=> Acetoacetyl-[acp] + NADPH + H+ (R04533, EC 2.3.1.85). Catalysed by fatty acid synthase, animal type: FASN1, FASN3.
Step 3: (3R)-3-Hydroxybutanoyl-[acyl-carrier protein] <=> But-2-enoyl-[acyl-carrier protein]. (3R)-3-Hydroxybutanoyl-[acyl-carrier protein] <=> But-2-enoyl-[acyl-carrier protein] + H2O (R04428, EC 2.3.1.85). Catalysed by fatty acid synthase, animal type: FASN1, FASN3.
Step 4: But-2-enoyl-[acyl-carrier protein] <=> Butyryl-[acp]. Butyryl-[acp] + NADP+ <=> But-2-enoyl-[acyl-carrier protein] + NADPH + H+ (R04430, EC 2.3.1.85, 1.3.1.-). Catalysed by fatty acid synthase, animal type: FASN1, FASN3; mitochondrial enoyl-[acyl-carrier protein] reductase / trans-2-enoyl-CoA reductase: 122414252.
Step 5: Butyryl-[acp] + Malonyl-[acyl-carrier protein] => 3-Oxohexanoyl-[acp]. Butyryl-[acp] + Malonyl-[acyl-carrier protein] <=> 3-Oxohexanoyl-[acp] + CO2 + Acyl-carrier protein (R04952, EC 2.3.1.179, 2.3.1.85). Catalysed by fatty acid synthase, animal type: FASN1, FASN3; 3-oxoacyl-[acyl-carrier-protein] synthase II: 122409617.
Step 6: 3-Oxohexanoyl-[acp] <=> (3R)-3-Hydroxyhexanoyl-[acyl-carrier protein]. (3R)-3-Hydroxyhexanoyl-[acyl-carrier protein] + NADP+ <=> 3-Oxohexanoyl-[acp] + NADPH + H+ (R04953, EC 2.3.1.85). Catalysed by fatty acid synthase, animal type: FASN1, FASN3.
Step 7: (3R)-3-Hydroxyhexanoyl-[acyl-carrier protein] <=> trans-Hex-2-enoyl-[acp]. (3R)-3-Hydroxyhexanoyl-[acyl-carrier protein] <=> trans-Hex-2-enoyl-[acp] + H2O (R04954, EC 2.3.1.85). Catalysed by fatty acid synthase, animal type: FASN1, FASN3.
Step 8: trans-Hex-2-enoyl-[acp] <=> Hexanoyl-[acp]. Hexanoyl-[acp] + NADP+ <=> trans-Hex-2-enoyl-[acp] + NADPH + H+ (R04956, EC 2.3.1.85, 1.3.1.-). Catalysed by fatty acid synthase, animal type: FASN1, FASN3; mitochondrial enoyl-[acyl-carrier protein] reductase / trans-2-enoyl-CoA reductase: 122414252.
Step 9: Hexanoyl-[acp] + Malonyl-[acyl-carrier protein] => 3-Oxooctanoyl-[acp]. Hexanoyl-[acp] + Malonyl-[acyl-carrier protein] <=> 3-Oxooctanoyl-[acp] + CO2 + Acyl-carrier protein (R04957, EC 2.3.1.179, 2.3.1.85). Catalysed by fatty acid synthase, animal type: FASN1, FASN3; 3-oxoacyl-[acyl-carrier-protein] synthase II: 122409617.
Step 10: 3-Oxooctanoyl-[acp] <=> (3R)-3-Hydroxyoctanoyl-[acyl-carrier protein]. (3R)-3-Hydroxyoctanoyl-[acyl-carrier protein] + NADP+ <=> 3-Oxooctanoyl-[acp] + NADPH + H+ (R04536, EC 2.3.1.85). Catalysed by fatty acid synthase, animal type: FASN1, FASN3.
Step 11: (3R)-3-Hydroxyoctanoyl-[acyl-carrier protein] <=> trans-Oct-2-enoyl-[acp]. (3R)-3-Hydroxyoctanoyl-[acyl-carrier protein] <=> trans-Oct-2-enoyl-[acp] + H2O (R04537, EC 2.3.1.85). Catalysed by fatty acid synthase, animal type: FASN1, FASN3.
Step 12: trans-Oct-2-enoyl-[acp] <=> Octanoyl-[acp]. Octanoyl-[acp] + NADP+ <=> trans-Oct-2-enoyl-[acp] + NADPH + H+ (R04959, EC 2.3.1.85, 1.3.1.-). Catalysed by fatty acid synthase, animal type: FASN1, FASN3; mitochondrial enoyl-[acyl-carrier protein] reductase / trans-2-enoyl-CoA reductase: 122414252.
Step 13: Octanoyl-[acp] + Malonyl-[acyl-carrier protein] => 3-Oxodecanoyl-[acp]. Octanoyl-[acp] + Malonyl-[acyl-carrier protein] <=> 3-Oxodecanoyl-[acp] + CO2 + Acyl-carrier protein (R04960, EC 2.3.1.179, 2.3.1.85). Catalysed by fatty acid synthase, animal type: FASN1, FASN3; 3-oxoacyl-[acyl-carrier-protein] synthase II: 122409617.
Step 14: 3-Oxodecanoyl-[acp] <=> (3R)-3-Hydroxydecanoyl-[acyl-carrier protein]. (3R)-3-Hydroxydecanoyl-[acyl-carrier protein] + NADP+ <=> 3-Oxodecanoyl-[acp] + NADPH (R04534, EC 2.3.1.85). Catalysed by fatty acid synthase, animal type: FASN1, FASN3.
Step 15: (3R)-3-Hydroxydecanoyl-[acyl-carrier protein] <=> trans-Dec-2-enoyl-[acp]. (3R)-3-Hydroxydecanoyl-[acyl-carrier protein] <=> trans-Dec-2-enoyl-[acp] + H2O (R04535, EC 2.3.1.85). Catalysed by fatty acid synthase, animal type: FASN1, FASN3.
Step 16: trans-Dec-2-enoyl-[acp] <=> Decanoyl-[acp]. Decanoyl-[acp] + NADP+ <=> trans-Dec-2-enoyl-[acp] + NADPH + H+ (R04962, EC 2.3.1.85, 1.3.1.-). Catalysed by fatty acid synthase, animal type: FASN1, FASN3; mitochondrial enoyl-[acyl-carrier protein] reductase / trans-2-enoyl-CoA reductase: 122414252.
Step 17: Decanoyl-[acp] + Malonyl-[acyl-carrier protein] => 3-Oxododecanoyl-[acp]. Decanoyl-[acp] + Malonyl-[acyl-carrier protein] <=> 3-Oxododecanoyl-[acp] + CO2 + Acyl-carrier protein (R04963, EC 2.3.1.179, 2.3.1.85). Catalysed by fatty acid synthase, animal type: FASN1, FASN3; 3-oxoacyl-[acyl-carrier-protein] synthase II: 122409617.
Step 18: 3-Oxododecanoyl-[acp] <=> (3R)-3-Hydroxydodecanoyl-[acyl-carrier protein]. (3R)-3-Hydroxydodecanoyl-[acyl-carrier protein] + NADP+ <=> 3-Oxododecanoyl-[acp] + NADPH + H+ (R04964, EC 2.3.1.85). Catalysed by fatty acid synthase, animal type: FASN1, FASN3.
Step 19: (3R)-3-Hydroxydodecanoyl-[acyl-carrier protein] <=> trans-Dodec-2-enoyl-[acp]. (3R)-3-Hydroxydodecanoyl-[acyl-carrier protein] <=> trans-Dodec-2-enoyl-[acp] + H2O (R04965, EC 2.3.1.85). Catalysed by fatty acid synthase, animal type: FASN1, FASN3.
Step 20: trans-Dodec-2-enoyl-[acp] <=> Dodecanoyl-[acyl-carrier protein]. Dodecanoyl-[acyl-carrier protein] + NADP+ <=> trans-Dodec-2-enoyl-[acp] + NADPH + H+ (R04725, EC 2.3.1.85, 1.3.1.-). Catalysed by fatty acid synthase, animal type: FASN1, FASN3; mitochondrial enoyl-[acyl-carrier protein] reductase / trans-2-enoyl-CoA reductase: 122414252.
Step 21: Dodecanoyl-[acyl-carrier protein] + Malonyl-[acyl-carrier protein] => 3-Oxotetradecanoyl-[acp]. Dodecanoyl-[acyl-carrier protein] + Malonyl-[acyl-carrier protein] <=> 3-Oxotetradecanoyl-[acp] + CO2 + Acyl-carrier protein (R04726, EC 2.3.1.179, 2.3.1.85). Catalysed by fatty acid synthase, animal type: FASN1, FASN3; 3-oxoacyl-[acyl-carrier-protein] synthase II: 122409617.
Step 22: 3-Oxotetradecanoyl-[acp] <=> (3R)-3-Hydroxytetradecanoyl-[acyl-carrier protein]. (3R)-3-Hydroxytetradecanoyl-[acyl-carrier protein] + NADP+ <=> 3-Oxotetradecanoyl-[acp] + NADPH + H+ (R04566, EC 2.3.1.85). Catalysed by fatty acid synthase, animal type: FASN1, FASN3.
Step 23: (3R)-3-Hydroxytetradecanoyl-[acyl-carrier protein] <=> trans-Tetradec-2-enoyl-[acp]. (3R)-3-Hydroxytetradecanoyl-[acyl-carrier protein] <=> trans-Tetradec-2-enoyl-[acp] + H2O (R04568, EC 2.3.1.85). Catalysed by fatty acid synthase, animal type: FASN1, FASN3.
Step 24: trans-Tetradec-2-enoyl-[acp] <=> Tetradecanoyl-[acp]. Tetradecanoyl-[acp] + NADP+ <=> trans-Tetradec-2-enoyl-[acp] + NADPH + H+ (R04967, EC 2.3.1.85, 1.3.1.-). Catalysed by fatty acid synthase, animal type: FASN1, FASN3; mitochondrial enoyl-[acyl-carrier protein] reductase / trans-2-enoyl-CoA reductase: 122414252.
Step 25: Tetradecanoyl-[acp] + Malonyl-[acyl-carrier protein] => 3-Oxohexadecanoyl-[acp]. Tetradecanoyl-[acp] + Malonyl-[acyl-carrier protein] <=> 3-Oxohexadecanoyl-[acp] + CO2 + Acyl-carrier protein (R04968, EC 2.3.1.179, 2.3.1.85). Catalysed by fatty acid synthase, animal type: FASN1, FASN3; 3-oxoacyl-[acyl-carrier-protein] synthase II: 122409617.
Step 26: 3-Oxohexadecanoyl-[acp] <=> (3R)-3-Hydroxypalmitoyl-[acyl-carrier protein]. (3R)-3-Hydroxypalmitoyl-[acyl-carrier protein] + NADP+ <=> 3-Oxohexadecanoyl-[acp] + NADPH + H+ (R04543, EC 2.3.1.85). Catalysed by fatty acid synthase, animal type: FASN1, FASN3.
Step 27: (3R)-3-Hydroxypalmitoyl-[acyl-carrier protein] <=> trans-Hexadec-2-enoyl-[acp]. (3R)-3-Hydroxypalmitoyl-[acyl-carrier protein] <=> trans-Hexadec-2-enoyl-[acp] + H2O (R04544, EC 2.3.1.85). Catalysed by fatty acid synthase, animal type: FASN1, FASN3.
Step 28: trans-Hexadec-2-enoyl-[acp] <=> Hexadecanoyl-[acp]. Hexadecanoyl-[acp] + NADP+ <=> trans-Hexadec-2-enoyl-[acp] + NADPH + H+ (R04970, EC 2.3.1.85, 1.3.1.-). Catalysed by fatty acid synthase, animal type: FASN1, FASN3; mitochondrial enoyl-[acyl-carrier protein] reductase / trans-2-enoyl-CoA reductase: 122414252.

Reaction sequence 2
Step 1: Acetyl-CoA <=> Malonyl-CoA. ATP + Acetyl-CoA + HCO3- <=> ADP + Orthophosphate + Malonyl-CoA (R00742, EC 6.4.1.2). Catalysed by acetyl-CoA carboxylase / biotin carboxylase 1: ACC (122413294).
Step 2: Malonyl-CoA => Malonyl-[acyl-carrier protein]. Malonyl-CoA + Acyl-carrier protein <=> CoA + Malonyl-[acyl-carrier protein] (R01626, EC 2.3.1.39, 2.3.1.85). Catalysed by [acyl-carrier-protein] S-malonyltransferase: beg (122418076); fatty acid synthase, animal type: FASN1, FASN3.
Step 3: From the substrate of step 1: Acetyl-CoA => Acetyl-[acyl-carrier protein]. Acetyl-CoA + Acyl-carrier protein <=> CoA + Acetyl-[acyl-carrier protein] (R01624, EC 2.3.1.85). Catalysed by fatty acid synthase, animal type: FASN1, FASN3.
Step 4: Acetyl-[acyl-carrier protein] + Malonyl-[acyl-carrier protein] => Acetoacetyl-[acp]. Reaction R04355 (FASN1, FASN3, 122409617), as in step 1 of reaction sequence 1.

Further reactions
- Hexadecanoic acid => Palmitoyl-CoA. ATP + Hexadecanoic acid + CoA <=> AMP + Palmitoyl-CoA + Diphosphate (R01280, EC 6.2.1.3). Catalysed by long-chain-fatty-acid---CoA ligase: Acsl (122410125), 122414185; long-chain-fatty-acid---CoA ligase: 122415398, 122415400.
- Acyl-[acyl-carrier protein] + Malonyl-[acyl-carrier protein] => 3-Oxoacyl-[acyl-carrier protein]. Acyl-[acyl-carrier protein] + Malonyl-[acyl-carrier protein] <=> 3-Oxoacyl-[acyl-carrier protein] + CO2 + Acyl-carrier protein (R02768, EC 2.3.1.179). Catalysed by 3-oxoacyl-[acyl-carrier-protein] synthase II: 122409617.
- trans-2,3-Dehydroacyl-[acyl-carrier protein] <=> Acyl-[acyl-carrier protein]. Acyl-[acyl-carrier protein] + NADP+ <=> trans-2,3-Dehydroacyl-[acyl-carrier protein] + NADPH + H+ (R01404, EC 1.3.1.-). Catalysed by fatty acid synthase, animal type: FASN1, FASN3; mitochondrial enoyl-[acyl-carrier protein] reductase / trans-2-enoyl-CoA reductase: 122414252.
- Hexadecanoyl-[acp] + Malonyl-[acyl-carrier protein] => 3-Oxostearoyl-[acp]. Hexadecanoyl-[acp] + Malonyl-[acyl-carrier protein] <=> 3-Oxostearoyl-[acp] + Acyl-carrier protein + CO2 (R07762, EC 2.3.1.179). Catalysed by 3-oxoacyl-[acyl-carrier-protein] synthase II: 122409617.
- Tetradecanoyl-[acp] => Tetradecanoic acid. Tetradecanoyl-[acp] + H2O <=> Acyl-carrier protein + Tetradecanoic acid (R08159, EC 3.1.2.14). Catalysed by fatty acid synthase, animal type: FASN1, FASN3.
- Hexadecanoyl-[acp] => Hexadecanoic acid. Hexadecanoyl-[acp] + H2O <=> Acyl-carrier protein + Hexadecanoic acid (R01706, EC 2.3.1.85). Catalysed by fatty acid synthase, animal type: FASN1, FASN3.
- Malonyl-CoA + Acetyl-CoA => Long-chain fatty acid. Acetyl-CoA + n Malonyl-CoA + 2n NADPH + 2n H+ <=> Long-chain fatty acid + n CO2 + 2n NADP+ + (n+1) CoA + n H2O (R05188, EC 2.3.1.85). Catalysed by fatty acid synthase, animal type: FASN1, FASN3.
- Long-chain fatty acid => Long-chain acyl-CoA. ATP + Long-chain fatty acid + CoA <=> AMP + Diphosphate + Long-chain acyl-CoA (R00390, EC 6.2.1.3). Catalysed by long-chain-fatty-acid---CoA ligase: Acsl, 122414185; long-chain-fatty-acid---CoA ligase: 122415398, 122415400.
- Malonate => Malonyl-CoA. ATP + Malonate + CoA <=> AMP + Diphosphate + Malonyl-CoA (R12300, EC 6.2.1.76, 6.2.1.-). Catalysed by malonyl-CoA/methylmalonyl-CoA synthetase: Acsf3 (122417210).

Other genes on the map
- ND-ACP (122409278): acyl carrier protein, mitochondrial [K03955]
- 122411713: estradiol 17-beta-dehydrogenase 8 isoform X1 [K13370; EC 1.1.1.62, 1.1.1.239]

Name of this pathway: Fatty acid biosynthesis - Venturia canescens
KEGG pathway vcan00061
Class: Metabolism > Lipid metabolism

Modules complete in this genome
- beta-Oxidation, acyl-CoA synthesis (M00086)
- Fatty acid biosynthesis, initiation (M00082)
- Fatty acid biosynthesis, elongation (M00083)
